A KEGG organism pathway
Organism: Anaeromyxobacter sp. Fw109-5 (Prokaryotes > Bacteria > Myxococcota > Anaeromyxobacter)
Genes are placed on KEGG's reference pathway by orthology. The organism may not use every step.

Reactions
- L-Glutamate => gamma-L-Glutamyl-L-cysteine. ATP + L-Glutamate + L-Cysteine <=> ADP + Orthophosphate + gamma-L-Glutamyl-L-cysteine (R00894, EC 6.3.2.2). Catalysed by glutamate---cysteine ligase: Anae109_3913.
- Glutathione => Cys-Gly + L-Glutamate. Glutathione + H2O <=> Cys-Gly + L-Glutamate (R00494, EC 3.4.19.13). Catalysed by gamma-glutamyltranspeptidase / glutathione hydrolase: Anae109_0464.
- Cys-Gly => Glycine + L-Cysteine. Cys-Gly + H2O <=> L-Cysteine + Glycine (R00899, EC 3.4.11.1, 3.4.13.-). Catalysed by leucyl aminopeptidase: Anae109_0328; dipeptidase D: Anae109_1744.
- Glutathione + L-Amino acid => (5-L-Glutamyl)-L-amino acid + Cys-Gly. Glutathione + L-Amino acid <=> Cys-Gly + (5-L-Glutamyl)-L-amino acid (R01262, EC 2.3.2.2). Catalysed by gamma-glutamyltranspeptidase / glutathione hydrolase: Anae109_0464.
- RX + Glutathione => R-S-Glutathione. RX + Glutathione <=> Halide + R-S-Glutathione (R03522, EC 2.5.1.18). Catalysed by glutathione S-transferase: Anae109_0359, Anae109_3464, Anae109_3509.
- R-S-Glutathione => R-S-Cysteinylglycine + L-Glutamate. R-S-Glutathione + H2O <=> R-S-Cysteinylglycine + L-Glutamate (R03916, EC 2.3.2.2). Catalysed by gamma-glutamyltranspeptidase / glutathione hydrolase: Anae109_0464.
- R-S-Cysteinylglycine => S-Substituted L-cysteine + Glycine. R-S-Cysteinylglycine + H2O <=> S-Substituted L-cysteine + Glycine (R04951, EC 3.4.11.1, 3.4.13.-). Catalysed by leucyl aminopeptidase: Anae109_0328; dipeptidase D: Anae109_1744.
- NADP+ => NADPH. Isocitrate + NADP+ <=> 2-Oxoglutarate + CO2 + NADPH + H+ (R00267, EC 1.1.1.42). Catalysed by isocitrate dehydrogenase: Anae109_1588, Anae109_2186.
- NADP+ => NADPH. 6-Phospho-D-gluconate + NADP+ <=> D-Ribulose 5-phosphate + CO2 + NADPH + H+ (R01528, EC 1.1.1.44). Catalysed by 6-phosphogluconate dehydrogenase: Anae109_0596.
- NADP+ => NADPH. beta-D-Glucose 6-phosphate + NADP+ <=> D-Glucono-1,5-lactone 6-phosphate + NADPH + H+ (R02736, EC 1.1.1.363, 1.1.1.49). Catalysed by glucose-6-phosphate 1-dehydrogenase: Anae109_0597, Anae109_3326.

Other genes on the map
- [EC:3.4.13.-]

Name of this pathway: Glutathione metabolism - Anaeromyxobacter sp. Fw109-5
KEGG pathway afw00480
Class: Metabolism > Metabolism of other amino acids
